Coenzyme A biosynthesis in Desulfoscipio gibsoniae DSM 7213

Class: Cofactor biosynthesis. Proteins placed by automatic annotation (unreviewed entries).

Sub-pathway: CoA from (R)-pantothenate
Step 1 of 5: pantothenate kinase (EC 2.7.1.33). Genes: coaX (Desgi_0313, R4KBE4)
  (R)-pantothenate + ATP = (R)-4'-phosphopantothenate + ADP + H(+) [RHEA:16373]
Step 3 of 5: phosphopantothenoylcysteine decarboxylase (EC 4.1.1.36); phosphopantothenate--cysteine ligase (CTP) (EC 6.3.2.5). Genes: coaBC (Desgi_2995, R4KP78)
  N-[(R)-4-phosphopantothenoyl]-L-cysteine + H(+) = (R)-4'-phosphopantetheine + CO2 [RHEA:16793]
  (R)-4'-phosphopantothenate + L-cysteine + CTP = N-[(R)-4-phosphopantothenoyl]-L-cysteine + CMP + diphosphate + H(+) [RHEA:19397]
Step 4 of 5: pantetheine-phosphate adenylyltransferase (EC 2.7.7.3). Genes: coaD (Desgi_2813, R4KHX5)
  (R)-4'-phosphopantetheine + ATP + H(+) = 3'-dephospho-CoA + diphosphate [RHEA:19801]
Step 5 of 5: dephospho-CoA kinase (EC 2.7.1.24). Genes: coaE (Desgi_1636, R4KD53)
  3'-dephospho-CoA + ATP = ADP + CoA + H(+) [RHEA:18245]
